A KEGG organism pathway
Organism: Hyphomicrobium denitrificans ATCC 51888 (Prokaryotes > Bacteria > Alphaproteobacteria > Hyphomicrobium)
Projected from a reference pathway through KEGG orthologs, so not all of it need apply to this organism.

[Reactions]
* UDP-glucose <=> UDP-glucuronate. UDP-glucose + H2O + 2 NAD+ <=> UDP-glucuronate + 2 NADH + 2 H+ (R00286, EC 1.1.1.22). Catalysed by UDPglucose 6-dehydrogenase: Hden_3055.
* D-Glucose 1-phosphate => UDP-glucose. UTP + D-Glucose 1-phosphate <=> Diphosphate + UDP-glucose (R00289, EC 2.7.7.9). Catalysed by UTP--glucose-1-phosphate uridylyltransferase: Hden_2657.
* D-Ribulose 5-phosphate <=> D-Xylulose 5-phosphate (R01529, EC 5.1.3.1). Catalysed by ribulose-phosphate 3-epimerase: Hden_3129.
* D-Ribulose 1-phosphate <=> Glycerone phosphate + Glycolaldehyde (R12696, EC 4.1.2.17). Catalysed by L-fuculose-phosphate aldolase: Hden_2519.

The pathway described above: Pentose and glucuronate interconversions - Hyphomicrobium denitrificans ATCC 51888
KEGG pathway hdn00040
Class: Metabolism > Carbohydrate metabolism
